# Pinnaticoemansia coronantispora CBS 131509 T v1.0 (Pincor1_1)

Carbohydrate-active enzymes of this genome, by CAZy family (JGI protein ids).
Taxonomy ID: 417175
Lineage: cellular organisms; Eukaryota; Opisthokonta; Fungi; Fungi incertae sedis; Kickxellomycota; Kickxellomycotina; Kickxellomycetes; Kickxellales; Kickxellaceae; Pinnaticoemansia
PMID: 36617272
Glycoside Hydrolases (GH) in 86 proteins; GlycosylTransferases (GT) in 68 proteins; Carbohydrate Esterases (CE) in 5 proteins; Auxiliary Activitys (AA) in 28 proteins; Carbohydrate-Binding Modules (CBM) in 13 proteins

GH3
  237614
  280574
GH5
  270633
  269978
  207708
  259564
  184759
  309346
  38041
GH13+GH133
  287078
GH15
  264860
  265633
  280702
GH16
  60006
  286950
  286946
  185174
  129242
  314447
  123853
  286978
GH17
  312028
  283535
  313214
GH18
  114549
  319377
  72396
  114475
  63963
  314924
  252445
  298183
  204039
  280459
  321308
  22269
  293548
  232875
  293555
GH18+CBM19
  268531
  315141
GH19
  286208
GH20
  15735
  255485
  313223
  265684
  252066
  265685
  300556
GH24
  224725
  282317
  331725
  284364
  315896
  28178
GH31
  48768
GH35
  289800
  28671
GH37
  62361
  239340
  311387
GH38
  229696
  274512
  324508
GH46
  269962
GH47
  285087
  322934
  195640
  50727
  268870
  254500
GH63
  286063
GH72+CBM43
  86436
  332314
  258188
GH81
  269992
  261899
GH125
  57482
GH132
  284173
  290292
  274736
  197017
GHnc
  279885
GT1
  303172
  297304
GT2
  259790
  292748
  203515
  317464
  275280
  71624
  311709
  302592
  254183
  12669
  295343
  263080
  211431
  297515
GT3
  291112
GT4
  265573
  195310
  283128
  278541
GT8
  265904
  199384
GT15
  284724
  300644
  259701
  125090
  274561
  285603
  260347
  306490
  285656
  276468
GT15+GT15
  233224
GT20
  282288
  132411
  198360
GT21
  286875
GT22
  264862
  255962
  257005
  286281
GT24
  288020
GT25
  52073
  195009
GT33
  23192
GT35
  281192
GT39
  292502
  292492
  210382
  209711
  258633
  315039
  241727
  256581
  257417
GT41
  206049
GT48
  264287
GT50
  241154
GT57
  257624
  285678
GT58
  294144
GT59
  270532
GT62
  308038
  312064
GT66
  270170
GT69
  312794
GT76
  61732
CE9
  312699
  13990
CEnc
  231739
  314907
  295689
AA1
  280258
  333261
  77278
  293545
  242302
  94875
AA2
  6733
AA6
  295760
  283609
  295705
  295750
  263639
AA11
  259285
  286230
  285946
  34935
  259299
  207481
  77596
  207467
  33743
  317307
  206162
  189661
  213087
  285958
  34931
  286236
CBM18+CBM18
  181091
CBM18+GH18
  199243
CBM21
  281554
  116679
CBM48
  83580
CBM48+GH13
  286928
CBM50
  29260
CBM50+CBM50
  262006